# Lipid metabolism > glycerolipid biosynthesis > phosphatidate > endoplasmic reticulum phosphatidate biosynthesis > glycerol-3-phosphate acyltransferase (GPAT4-8)

Organism: Ceratophyllum demersum
Source: MapMan bin assignment (PLAZA 5.0)

Genes assigned to this bin (3):
- CDE08G0073
- CDE02G1468
- CDE09G1227

Identifier: 5.2.1.2.2
Parent bin: Lipid metabolism > glycerolipid biosynthesis > phosphatidate > endoplasmic reticulum phosphatidate biosynthesis
